# Redox homeostasis > ascorbate-based redox regulation > ascorbate metabolism > L-gulose and D-gluconorate biosynthesis pathways > L-gulono-1,4-lactone oxidase (GULLO)

Organism: Panicum hallii
Source: MapMan bin assignment (PLAZA 5.0)

Genes assigned to this bin (8):
- Pahal.6G183200
- Pahal.3G251800
- Pahal.9G183800
- Pahal.1G019900
- Pahal.6G013200
- Pahal.6G190800
- Pahal.6G107400
- Pahal.1G130400

Identifier: 10.5.6.2.1
Parent bin: Redox homeostasis > ascorbate-based redox regulation > ascorbate metabolism > L-gulose and D-gluconorate biosynthesis pathways
